Organism: Pseudolactococcus plantarum. Proteins placed by automatic annotation (unreviewed entries).

Sub-pathway: protein N(6)-(lipoyl)lysine from lipoate
Step 1 of 2: lipoate--protein ligase (EC 6.3.1.20). Genes: RU87_GL001234 (A0A2A5S129)
  L-lysyl-[lipoyl-carrier protein] + (R)-lipoate + ATP = N(6)-[(R)-lipoyl]-L-lysyl-[lipoyl-carrier protein] + AMP + diphosphate + H(+) [RHEA:49288]

Pathway: protein lipoylation via exogenous pathway (protein modification) in Pseudolactococcus plantarum.
